MapMan bin: Phytohormone action > auxin > transport > auxin efflux transporter (ABCB19)
Species: Solanum lycopersicum
Database: MapMan bin assignment (MapMan store resource 539)
Identifier: 11.2.4.3
Parent bin: Phytohormone action > auxin > transport

Genes assigned to this bin (1):
- MDR1 (ABC transporter B family member 4)
